One subsystem of EMBL GEMs Microscilla marina ATCC 23134, a genome-scale metabolic model of Microscilla marina ATCC 23134: 4 reactions and 3 genes.
The model file names no subsystems; reactions are grouped by the subsystem or pathway that their identifiers have in BiGG, VMH, KEGG or MetaCyc, so a group may be only a fragment of its pathway.

1. Aldehyde dehydrogenase  propanal  NAD
   H2O + NAD+ + Propanal -> 2 H+ + NADH + Propionate (n-C3:0)  (cytosol)
   Genes: WP_002696835.1 or WP_002697453.1

2. Aldehyde dehydrogenase  aminoacetaldehyde  NAD
   H2O + NAD+ + Aminoacetaldehyde -> Glycine + H+ + NADH  (cytosol)
   Genes: WP_002696835.1 or WP_002697453.1

3. Arabinose reductase, EC 1.1.1.2, 1.1.1.21
   L-Arabinose + H+ + NADPH <-> NADP+ + L Arabinitol  (cytosol)
   Genes: WP_002700771.1

4. FORAMD, EC 3.5.1.49
   H2O + Formamide -> Formate + Ammonium  (cytosol)

Subsystem: Carbohydrates and related molecules